Phosphatidylethanolamine biosynthesis in Amphritea japonica ATCC BAA-1530

Class: Phospholipid metabolism. Proteins placed by automatic annotation (unreviewed entries).

Sub-pathway: phosphatidylethanolamine from CDP-diacylglycerol
Step 2 of 2: phosphatidylserine decarboxylase (EC 4.1.1.65). Genes: psd (AMJAP_2828, A0A7R6P7M0)
  a 1,2-diacyl-sn-glycero-3-phospho-L-serine + H(+) = a 1,2-diacyl-sn-glycero-3-phosphoethanolamine + CO2 [RHEA:20828]
